Glyoxylate and dicarboxylate metabolism - Clostridium bornimense
KEGG pathway clt00630
Organism: Clostridium bornimense (Prokaryotes > Bacteria > Clostridia > Clostridium)
Genes are placed on KEGG's reference pathway by orthology. The organism may not use every step.
Class: Metabolism > Carbohydrate metabolism

## Reactions
  Acetyl-CoA => Acetoacetyl-CoA. 2 Acetyl-CoA <=> CoA + Acetoacetyl-CoA (R00238, EC 2.3.1.9). Catalysed by acetyl-CoA C-acetyltransferase: thlA (CM240_2289).
  2-Phosphoglycolate => Glycolate. 2-Phosphoglycolate + H2O <=> Glycolate + Orthophosphate (R01334, EC 3.1.3.18). Catalysed by phosphoglycolate phosphatase: CM240_0708, CM240_0828, CM240_1779.
  Hydrogen peroxide => Oxygen. 2 Hydrogen peroxide <=> Oxygen + 2 H2O (R00009, EC 1.11.1.6). Catalysed by catalase: kat (CM240_1534).
  Glyoxylate + L-Glutamate => 2-Oxoglutarate + Glycine. Glycine + 2-Oxoglutarate <=> Glyoxylate + L-Glutamate (R00372, EC 2.6.1.-). Catalysed by 2-aminoadipate transaminase: CM240_2615.
  Glyoxylate => Glycine. L-Alanine + Glyoxylate <=> Pyruvate + Glycine (R00369, EC 2.6.1.-). Catalysed by 2-aminoadipate transaminase: CM240_2615.
  Glycine => L-Serine. 5,10-Methylenetetrahydrofolate + Glycine + H2O <=> Tetrahydrofolate + L-Serine (R00945, EC 2.1.2.1). Catalysed by glycine hydroxymethyltransferase: glyA (CM240_1988), glyA (CM240_2800).
  Glycine => Ammonia. Glycine + Tetrahydrofolate + NAD+ <=> 5,10-Methylenetetrahydrofolate + Ammonia + CO2 + NADH + H+ (R01221, EC 1.4.1.27). Catalysed by glycine cleavage system P protein (glycine dehydrogenase) subunit 1: gcvPA (CM240_2803); glycine cleavage system P protein (glycine dehydrogenase) subunit 2: gcvPB (CM240_2804); dihydrolipoyl dehydrogenase: CM240_2806; glycine cleavage system T protein (aminomethyltransferase): gcvT (CM240_2801); glycine cleavage system H protein: CM240_2802.
  Acetyl-CoA + Oxaloacetate <=> Citrate. Citrate + CoA <=> Acetyl-CoA + H2O + Oxaloacetate (R00351, EC 2.3.3.5). Catalysed by 2-methylcitrate synthase: CM240_0421, CM240_0751.
  Citrate <=> cis-Aconitate. Citrate <=> cis-Aconitate + H2O (R01325, EC 4.2.1.3). Catalysed by aconitate hydratase A / 2-methylisocitrate dehydratase: CM240_1179.
  cis-Aconitate <=> Isocitrate. Isocitrate <=> cis-Aconitate + H2O (R01900, EC 4.2.1.3). Catalysed by aconitate hydratase A / 2-methylisocitrate dehydratase: CM240_1179.
  L-Glutamate => L-Glutamine. ATP + L-Glutamate + Ammonia <=> ADP + Orthophosphate + L-Glutamine (R00253, EC 6.3.1.2). Catalysed by glutamine synthetase: glnA (CM240_1122), glnA3 (CM240_1322).
  D-Glycerate => 2-Phospho-D-glycerate. D-Glycerate + ATP <=> 2-Phospho-D-glycerate + ADP (R08572, EC 2.7.1.165). Catalysed by glycerate 2-kinase: glxK (CM240_1080).

## Modules complete in this genome
  Glycine cleavage system (M00621)
